IMP biosynthesis via de novo pathway in Pseudogymnoascus destructans 20631-21

Class: Purine metabolism. Proteins placed by automatic annotation (unreviewed entries).

Sub-pathway: 5-amino-1-(5-phospho-D-ribosyl)imidazole from N(2)-formyl-N(1)-(5-phospho-D-ribosyl)glycinamide
Step 1 of 2: phosphoribosylformylglycinamidine synthase (EC 6.3.5.3). Genes: GMDG_03567 (L8G6Z3)
  N(2)-formyl-N(1)-(5-phospho-beta-D-ribosyl)glycinamide + L-glutamine + ATP + H2O = 2-formamido-N(1)-(5-O-phospho-beta-D-ribosyl)acetamidine + L-glutamate + ADP + phosphate + H(+) [RHEA:17129]
Step 2 of 2: phosphoribosylformylglycinamidine cyclo-ligase (EC 6.3.3.1); phosphoribosylamine--glycine ligase (EC 6.3.4.13). Genes: GMDG_00849 (L8GBI1)
  2-formamido-N(1)-(5-O-phospho-beta-D-ribosyl)acetamidine + ATP = 5-amino-1-(5-phospho-beta-D-ribosyl)imidazole + ADP + phosphate + H(+) [RHEA:23032]
  5-phospho-beta-D-ribosylamine + glycine + ATP = N(1)-(5-phospho-beta-D-ribosyl)glycinamide + ADP + phosphate + H(+) [RHEA:17453]

Sub-pathway: 5-amino-1-(5-phospho-D-ribosyl)imidazole-4-carboxylate from 5-amino-1-(5-phospho-D-ribosyl)imidazole (carboxylase route)
Step 1 of 1: phosphoribosylaminoimidazole carboxylase (EC 4.1.1.21). Genes: GMDG_08427 (L8G464)
  5-amino-1-(5-phospho-D-ribosyl)imidazole-4-carboxylate + H(+) = 5-amino-1-(5-phospho-beta-D-ribosyl)imidazole + CO2 [RHEA:10792]

Sub-pathway: 5-amino-1-(5-phospho-D-ribosyl)imidazole-4-carboxamide from 5-amino-1-(5-phospho-D-ribosyl)imidazole-4-carboxylate
Step 2 of 2: adenylosuccinate lyase (EC 4.3.2.2). Genes: GMDG_00682 (L8G8D8)
  (2S)-2-[5-amino-1-(5-phospho-beta-D-ribosyl)imidazole-4-carboxamido]succinate = 5-amino-1-(5-phospho-beta-D-ribosyl)imidazole-4-carboxamide + fumarate [RHEA:23920]
  N(6)-(1,2-dicarboxyethyl)-AMP = fumarate + AMP [RHEA:16853]

Sub-pathway: IMP from 5-formamido-1-(5-phospho-D-ribosyl)imidazole-4-carboxamide
Step 1 of 1: IMP cyclohydrolase (EC 3.5.4.10); phosphoribosylaminoimidazolecarboxamide formyltransferase (EC 2.1.2.3). Genes: GMDG_02052 (L8G0L4)
  IMP + H2O = 5-formamido-1-(5-phospho-D-ribosyl)imidazole-4-carboxamide [RHEA:18445]
  (6R)-10-formyltetrahydrofolate + 5-amino-1-(5-phospho-beta-D-ribosyl)imidazole-4-carboxamide = 5-formamido-1-(5-phospho-D-ribosyl)imidazole-4-carboxamide + (6S)-5,6,7,8-tetrahydrofolate [RHEA:22192]

Not placed at a step:
Other members. Genes: GMDG_01178 (L8FQF1), GMDG_02821 (L8G485)
